A KEGG organism pathway
Organism: Acinonyx jubatus (cheetah) (Eukaryotes > Animals > Mammals > Carnivora)
The steps and any description are KEGG's general ones. This genome's genes are matched to them by orthology.

Interactions and regulation (reference wiring, genes placed by orthology)
Key: -> activation, -| inhibition, => induced expression, =| repressed expression, --- binding, -+- dissociation, ..> indirect effect, -/- lost interaction, ... state change.
the complex of WASF1 + ABI2 + BRK1 + NCKAP1L/NCKAP1 + CYFIP2/CYFIP1 -> ARPC5L group (ARPC5L, ARPC5, ARPC4, ARPC3, ARPC1B, ARPC1A, ACTR3, ACTR3B, ACTR2, ARPC2, 106978834 [ARPC3])
ARPC5L group -> ACTB/ACTG1
WNT16 group (WNT16, WNT4, WNT1, WNT2B, WNT2, WNT3A, WNT3, WNT5B, WNT5A, WNT6, WNT7A, WNT7B, WNT8B, WNT8A, WNT10B, WNT10A, WNT11, WNT9A, WNT9B) -> the complex of LRP6/LRP5 + FZD9 group (FZD9, FZD10, FZD2, FZD5, FZD8, FZD3, FZD7, FZD1, FZD4, FZD6)
the complex of LRP6/LRP5 + FZD9 group -> DVL2/DVL3/DVL1
DVL2/DVL3/DVL1 -| the complex of GSK3B + AXIN1/AXIN2 + APC/APC2
CDH2 group (CDH2, CDH3, CDH4, CDH5, CDH6, CDH7, CDH8, CDH9, CDH11, CDH12, CDH13, CDH15, CDH16, CDH17, CDH18, CDH20, CDH19, CDH26, CDH23, CDH24, CDH22, CDH1, 106986992 [CDH10]) -+- CTNND1/CTNND2; CTNNB1
CTNND1/CTNND2 -> VAV1/VAV3/VAV2
CTNND1/CTNND2 -| RHOA
VAV1/VAV3/VAV2 -> CDC42/106972835 [CDC42]; RAC1/RAC2/RAC3
RHOA -> ROCK1/ROCK2
ROCK1/ROCK2 -> CHUK/IKBKB/IKBKG (indirect effect)
CHUK/IKBKB/IKBKG phosphorylates NFKBIA
NFKBIA -+- the complex of NFKB1 + RELA
CTNNB1 -> CTNNB1 (indirect effect)
CTNNB1 -+- CTNNA3/CTNNA1/CTNNA2
CTNNB1 -> the complex of LEF1 group (LEF1, TCF7, TCF7L2, TCF7L1) + CREBBP/EP300
CTNNA3/CTNNA1/CTNNA2 -| CHUK/IKBKB/IKBKG
GSK3B -| CTNNB1 (phosphorylation)
the complex of 106968330 [PCDHA] + PCDHB2 group (PCDHB2, PCDHB1, PCDHB15, PCDHB8, PCDHB16, 128315481 [PCDHB], 128315484 [PCDHB], 128315486 [PCDHB], 128315491 [PCDHB], 128315493 [PCDHB], 128315496 [PCDHB], 128315497 [PCDHB], 128315501 [PCDHB], 128315503 [PCDHB], 128315504 [PCDHB], 128315509 [PCDHB]) + 128315536 [PCDHGA]/106967305 [PCDHGC] -| PTK2B; PTK2
PTK2B -| RAC1/RAC2/RAC3
PTK2B -| GSK3B (phosphorylation)
RAC1/RAC2/RAC3 -> WASF1
106967305 [PCDHGC] -> AXIN1/AXIN2 (indirect effect)
AXIN1/AXIN2 -> the complex of GSK3B + APC/APC2 + CSNK1A1
128315536 [PCDHGA]/106967305 [PCDHGC] -| CTNNB1
PPP1R1B -| PPP1CC/PPP1CB/PPP1CA
CDH2 group --- CTNNB1; JUP; CTNND1/CTNND2
CDH2 group -> EGFR/ERBB2; FGFR1; MET; FLT4/KDR; IGF1R; PDGFRA/PDGFRB
CTNND1/CTNND2 -> ARHGAP35
ARHGAP35 -| RHOA
JUP --- CTNNA3/CTNNA1/CTNNA2
CTNNA3/CTNNA1/CTNNA2 --- ACTB/ACTG1; FMN1 group (FMN1, AFDN, LIMA1, TJP1, VCL, ACTN1, ACTN4)
CTNNA3/CTNNA1/CTNNA2 -> the complex of WWC1 + NF2
FMN1 group --- ACTB/ACTG1
CTNNB1 --- CTNNA3/CTNNA1/CTNNA2
WWC1 -> the complex of LATS2/LATS1 + MOB1A/MOB1B/113593789 [MOB1]
the complex of LATS2/LATS1 + MOB1A/MOB1B/113593789 [MOB1] -| the complex of TEAD4/TEAD1/TEAD3 + YAP1/WWTR1 (phosphorylation)
NF2 -> the complex of SAV1 + STK3
the complex of SAV1 + STK3 -> LATS2/LATS1 (phosphorylation)
PCDH1 group (PCDH1, PCDH11X, PCDH9, PCDH20, PCDH7) -| PPP1CC/PPP1CB/PPP1CA; CTNNB1
PCDH12 group (PCDH12, PCDH10, PCDH17, PCDH18, PCDH19, 106987275 [PCDH12_17_18]) -> the complex of GSK3B + APC/APC2 + CSNK1A1 (indirect effect)
PCDH12 group -> TAOK1/TAOK2/TAOK3
PCDH12 group --- CDH2/CDH11
TAOK1/TAOK2/TAOK3 -> MAP2K3 (phosphorylation)
MAP2K3 -> MAPK14 group (MAPK14, MAPK13, MAPK12, MAPK11) (phosphorylation)
MAPK14 group -> the complex of CDH2 + PCDH12 group + TAOK1/TAOK2/TAOK3
EGFR/ERBB2 -> RRAS2 group (RRAS2, MRAS, HRAS, KRAS, NRAS, RRAS) (indirect effect)
RRAS2 group -> RAF1
RAF1 -> MAP2K1/MAP2K2 (phosphorylation)
MAP2K1/MAP2K2 -> MAPK3/MAPK1 (phosphorylation)
PCDH12 group --- CDH2; the complex of WASF1 + ABI2 + BRK1 + NCKAP1L/NCKAP1 + CYFIP2/CYFIP1
the complex of WASF1 + ABI2 + BRK1 + NCKAP1L/NCKAP1 + CYFIP2/CYFIP1 -> ARPC5L group
ACTB/ACTG1 -> CDH2; GABRR1 group (GABRR1, GABRA5, GABRA4, GABRB3, GABRB1, GABRB2, GABRD, GABRE, GABRG2, GABRP, GABRQ) (indirect effect)
PCDH12 group --- GABRR1 group
DSG1 --- ERBIN
ERBIN -| SHOC2
SHOC2 -> RRAS2 group
DSG3 --- PKP1
PKP1 -| the complex of YWHAB group (YWHAB, YWHAZ, YWHAQ, YWHAE, YWHAG, YWHAH, 106973494 [YWHAB_Q_Z], 106989479 [YWHAB_Q_Z], 106981227 [YWHAE]) + YAP1/WWTR1
PKP2 -> YAP1/WWTR1 (indirect effect)
PCDH15 --- CDH23
CDH23 --- USH1C/USH1G
USH1C/USH1G --- MYO1G group (MYO1G, MYO1F, MYO1E, MYO1A, MYO1H, MYO1B, MYO1C, MYO1D, MYO7A)
CDH23 --- PCDH15
PCDH15 --- the complex of TMIE + TMC3/TMC7/TMC8 + CIB2
WNT16 group -> the complex of LRP6/LRP5 + FZD9 group
the complex of LRP6/LRP5 + FZD9 group -> CTNNB1 (indirect effect)
CTNNB1 -> the complex of LEF1 group + CREBBP/EP300
the complex of DSG4 group (DSG4, DSG1, DSG2, DSG3) + DSC1/DSC2/DSC3 --- the complex of PKP3/PKP1/PKP2 + DSP + JUP
the complex of DSG4 group + DSC1/DSC2/DSC3 -> SCN3B group (SCN3B, SCN1B, SCN2B, SCN4B, SCN5A) (indirect effect)
the complex of PKP3/PKP1/PKP2 + DSP + JUP --- KRT33A group (KRT33A, KRT36, KRT15, KRT19, KRT16, KRT35, KRT9, KRT17, KRT24, KRT18, KRT10, KRT12, KRT39, KRT23, KRT20, KRT40, KRT26, KRT25, KRT27, KRT34, KRT80, KRT7, KRT84, KRT82, KRT72, KRT1, KRT77, KRT3, KRT4, KRT2, KRT79, KRT78, KRT74, KRT71, KRT8, KRT5, DES, VIM, 106972552 [KRT1], 106972556 [KRT1], 106972582 [KRT1], 106972583 [KRT1], 106972584 [KRT1], 106972589 [KRT1], 106972590 [KRT1], 113596309 [KRT1], 128310940 [KRT1], 106972775 [KRT2], 106986404 [KRT2], 106986414 [KRT2], 106986418 [KRT2], 106986419 [KRT2], 106986420 [KRT2], 106986423 [KRT2], 106986428 [KRT2], 106986430 [KRT2], 106986452 [KRT2], 106986453 [KRT2], 106986461 [KRT2], 106986465 [KRT2], 113597896 [KRT2], 128310927 [KRT2], 128316400 [KRT2])
JUP -| CTNNB1
DCHS1/DCHS2 --- FAT4
FAT4 --- AMOTL1/AMOTL2; the complex of MPDZ + PALS1; ATN1/RERE
CELSR2/CELSR1/106979182 [CELSR3] --- the complex of CELSR2/CELSR1/106979182 [CELSR3] + VANGL1/VANGL2
FAT2/FAT1/FAT3 --- ATN1/RERE; ABI2 group (ABI2, NCKAP1L, NCKAP1, CYFIP2, CYFIP1, BRK1, WASF1); EVL/ENAH/VASP
VANGL1/VANGL2 -> PRICKLE2 group (PRICKLE2, PRICKLE4, PRICKLE1, PRICKLE3)
WNT5B/WNT5A/WNT11 -> the complex of CELSR2/CELSR1/106979182 [CELSR3] + FZD9 group
the complex of CELSR2/CELSR1/106979182 [CELSR3] + FZD9 group -> the complex of DVL2/DVL3/DVL1 + ANKRD6
the complex of DVL2/DVL3/DVL1 + ANKRD6 -> DAAM2/DAAM1
the complex of DVL2/DVL3/DVL1 + ANKRD6 -> RAC1/RAC2/RAC3 (indirect effect)
DAAM2/DAAM1 -+- RHOA
RHOA -> MAPK9/MAPK10/MAPK8 (indirect effect)
RAC1/RAC2/RAC3 -> MAPK9/MAPK10/MAPK8 (indirect effect)

Genes
WNT2B (106969623): wingless-type MMTV integration site family, member 2 [K00182]
WNT2 (106970665): wingless-type MMTV integration site family, member 2 [K00182]
WNT3A (106985206): wingless-type MMTV integration site family, member 3 [K00312]
WNT3 (106988834): wingless-type MMTV integration site family, member 3 [K00312]
WNT4 (113599491): wingless-type MMTV integration site family, member 4 [K00408]
WNT5B (106965408): wingless-type MMTV integration site family, member 5 [K00444]
WNT5A (106967018): wingless-type MMTV integration site family, member 5 [K00444]
WNT6 (106970073): wingless-type MMTV integration site family, member 6 [K00445]
WNT7A (106978815): wingless-type MMTV integration site family, member 7 [K00572]
WNT7B (113602684): wingless-type MMTV integration site family, member 7 [K00572]
WNT8B (106966936): wingless-type MMTV integration site family, member 8 [K00714]
WNT8A (106968544): wingless-type MMTV integration site family, member 8 [K00714]
WNT9A (106985205): wingless-type MMTV integration site family, member 9 [K01064]
WNT9B (106988831): wingless-type MMTV integration site family, member 9 [K01064]
WNT10B (106969331): wingless-type MMTV integration site family, member 10 [K01357]
WNT10A (106970053): wingless-type MMTV integration site family, member 10 [K01357]
WNT11 (106976446): wingless-type MMTV integration site family, member 11 [K01384]
WNT16 (106970656): wingless-type MMTV integration site family, member 16 [K01558]
APC (106973163): adenomatosis polyposis coli protein [K02085]
APC2 (106983719): adenomatosis polyposis coli protein [K02085]
CTNNB1 (106966666): catenin beta 1 [K02105]
AXIN1 (106977359): axin 1 [K02157]
FZD2 (106974284): frizzled-2 [K02235]
FZD3 (106983024): frizzled-3 isoform X2 [K02329]
DVL2 (106972415): segment polarity protein dishevelled [K02353]
DVL3 (106983787): segment polarity protein dishevelled [K02353]
DVL1 (106988759): segment polarity protein dishevelled [K02353]
FZD4 (106967740): frizzled-4 [K02354]
FZD5 (106967100): frizzled-5 [K02375]
FZD8 (113603657): frizzled-8 [K02375]
FZD6 (106980059): frizzled-6 [K02376]
FZD7 (106978285): frizzled-7 [K02432]
FZD1 (106987276): frizzled-1 [K02432]
NFKB1 (106984704): nuclear factor NF-kappa-B p105 subunit [K02580]
TCF7 (106984911): transcription factor 7 [K02620]
HRAS (106987957): GTPase HRas isoform X1 [K02833]
FZD9 (106980711): frizzled-9 [K02842]
FZD10 (106986936): frizzled-10 [K02842]
LRP6 (106965642): low-density lipoprotein receptor-related protein 6 isoform X1 [K03068]
LRP5 (106971089): low-density lipoprotein receptor-related protein 5 isoform X1 [K03068]
GSK3B (106968274): glycogen synthase kinase-3 beta isoform X2 [K03083; EC 2.7.11.26]
WNT1 (106969330): wingless-type MMTV integration site family, member 1 [K03209]
EGFR (106976977): epidermal growth factor receptor isoform X1 [K04361; EC 2.7.10.1]
FGFR1 (106978376): fibroblast growth factor receptor 1 isoform X1 [K04362; EC 2.7.10.1]
PDGFRA (106983998): platelet-derived growth factor receptor alpha [K04363; EC 2.7.10.1]
RAF1 (106977129): RAF proto-oncogene serine/threonine-protein kinase isoform X1 [K04366; EC 2.7.11.1]
MAP2K1 (106980282): dual specificity mitogen-activated protein kinase kinase 1 isoform X2 [K04368; EC 2.7.12.2]
MAP2K2 (106975474): dual specificity mitogen-activated protein kinase kinase 2 [K04369; EC 2.7.12.2]
MAPK3 (106969232): mitogen-activated protein kinase 3 isoform X2 [K04371; EC 2.7.11.24]
MAPK1 (106990008): mitogen-activated protein kinase 1 [K04371; EC 2.7.11.24]
AXIN2 (106975307): axin 2 [K04385]
RAC1 (106982604): ras-related C3 botulinum toxin substrate 1 isoform X2 [K04392]
106972835: cell division control protein 42 homolog [K04393]
CDC42 (106977652): cell division control protein 42 homolog isoform X1 [K04393]
STK3 (106983846): serine/threonine kinase 3 [K04412]
TAOK1 (106968698): serine/threonine-protein kinase TAO1 [K04429; EC 2.7.11.1]
TAOK2 (106969501): serine/threonine-protein kinase TAO2 isoform X1 [K04429; EC 2.7.11.1]
TAOK3 (106971642): serine/threonine-protein kinase TAO3 [K04429; EC 2.7.11.1]
MAP2K3 (106981449): dual specificity mitogen-activated protein kinase kinase 3 [K04432; EC 2.7.12.2]
MAPK9 (106969894): mitogen-activated protein kinase 9 isoform X1 [K04440; EC 2.7.11.24]
MAPK10 (106970668): mitogen-activated protein kinase 10 isoform X3 [K04440; EC 2.7.11.24]
MAPK8 (106989581): mitogen-activated protein kinase 8 isoform X1 [K04440; EC 2.7.11.24]
MAPK14 (106972759): mitogen-activated protein kinase 14 isoform X1 [K04441; EC 2.7.11.24]
MAPK13 (106972806): mitogen-activated protein kinase 13 isoform X1 [K04441; EC 2.7.11.24]
MAPK12 (106987636): mitogen-activated protein kinase 12 isoform X1 [K04441; EC 2.7.11.24]
MAPK11 (106987637): mitogen-activated protein kinase 11 isoform X1 [K04441; EC 2.7.11.24]
CHUK (106966935): inhibitor of nuclear factor kappa-B kinase subunit alpha isoform X1 [K04467; EC 2.7.11.10]
TCF7L1 (106978197): transcription factor 7-like 1 [K04490]
TCF7L2 (106974119): transcription factor 7-like 2 [K04491]
LEF1 (106983664): lymphoid enhancer-binding factor 1 [K04492]
CREBBP (106978741): CREB-binding protein isoform X1 [K04498; EC 2.3.1.48]
EP300 (106979918): histone acetyltransferase p300 [K04498; EC 2.3.1.48]
PSEN1 (106974447): presenilin-1 isoform X1 [K04505; EC 3.4.23.-]
VANGL1 (106969591): vang-like [K04510]
VANGL2 (106978542): vang-like [K04510]
PRICKLE2 (106968824): prickle [K04511]
PRICKLE4 (106973976): prickle [K04511]
PRICKLE1 (106978297): prickle [K04511]
PRICKLE3 (106989001): prickle [K04511]
DAAM2 (106972778): disheveled-associated activator of morphogenesis 2 isoform X1 [K04512]
DAAM1 (106974589): disheveled-associated activator of morphogenesis 1 isoform X1 [K04512]
RHOA (106979239): transforming protein RhoA [K04513]
ROCK1 (106970030): rho-associated protein kinase 1 isoform X1 [K04514; EC 2.7.11.39]
PSEN2 (106968626): presenilin-2 isoform X2 [K04522; EC 3.4.23.-]
CELSR1 (106967320): cadherin EGF LAG seven-pass G-type receptor 1 isoform X2 [K04600]
CELSR2 (106978057): cadherin EGF LAG seven-pass G-type receptor 2 isoform X3 [K04601]
106979182: cadherin EGF LAG seven-pass G-type receptor 3 isoform X1 [K04602]
NFKBIA (106965509): NF-kappa-B inhibitor alpha [K04734]
RELA (106971136): transcription factor p65 [K04735]
SCN5A (106966698): voltage-gated sodium channel type V alpha [K04838]
SCN1B (106974694): voltage-gated sodium channel type I beta [K04845]
SCN2B (106966221): voltage-gated sodium channel type II beta [K04846]
SCN3B (106976662): voltage-gated sodium channel type III beta [K04847]
SCN4B (106966469): voltage-gated sodium channel type IV beta [K04848]
ERBB2 (106980462): receptor tyrosine-protein kinase erbB-2 isoform X1 [K05083; EC 2.7.10.1]
IGF1R (106975144): insulin-like growth factor 1 receptor isoform X1 [K05087; EC 2.7.10.1]
PDGFRB (106985388): platelet-derived growth factor receptor beta isoform X1 [K05089; EC 2.7.10.1]
FLT4 (106970218): vascular endothelial growth factor receptor 3 isoform X1 [K05097; EC 2.7.10.1]
KDR (106983987): vascular endothelial growth factor receptor 2 [K05098; EC 2.7.10.1]
MET (106970667): hepatocyte growth factor receptor isoform X2 [K05099; EC 2.7.10.1]
RYK (106987541): tyrosine-protein kinase RYK isoform X1 [K05128; EC 2.7.10.1]
GABRA5 (106967819): gamma-aminobutyric acid receptor subunit alpha-5 [K05175]
GABRA4 (106975047): gamma-aminobutyric acid receptor subunit alpha-4 [K05175]
GABRB3 (106967792): gamma-aminobutyric acid receptor subunit beta-3 isoform X1 [K05181]
GABRB1 (106974975): gamma-aminobutyric acid receptor subunit beta-1 [K05181]
GABRB2 (106985742): gamma-aminobutyric acid receptor subunit beta-2 isoform X1 [K05181]
GABRD (106984640): gamma-aminobutyric acid receptor subunit delta [K05184]
GABRE (106987655): gamma-aminobutyric acid receptor subunit epsilon [K05185]
GABRG2 (106970381): gamma-aminobutyric acid receptor subunit gamma-2 isoform X1 [K05186]
GABRP (106973439): gamma-aminobutyric acid receptor subunit pi [K05189]
GABRR1 (106972547): gamma-aminobutyric acid receptor subunit rho-1 isoform X2 [K05190]
GABRQ (106971239): gamma-aminobutyric acid receptor subunit theta [K05192]
ATN1 (106965439): atrophin-1 (dentatorubral-pallidoluysian atrophy protein) [K05626]
RERE (106982186): arginine-glutamic acid dipeptide repeats protein [K05628]
CDH1 (106972406): cadherin-1 [K05689]
CTNND1 (106979555): catenin (cadherin-associated protein), delta 1 [K05690]
CTNNA3 (106967186): catenin alpha [K05691]
CTNNA1 (106967933): catenin alpha [K05691]
CTNNA2 (106978213): catenin alpha [K05691]
ACTB (106984514): actin, cytoplasmic 1 [K05692]
ACTG1 (106987399): actin, cytoplasmic 2 [K05692]
ACTN1 (106971540): alpha-actinin-1 isoform X1 [K05699]
ACTN4 (106980245): alpha-actinin-4 isoform X5 [K05699]
VCL (106970987): vinculin isoform X4 [K05700]
TJP1 (106983747): tight junction protein 1 [K05701]
AFDN (106978645): afadin [K05702]
PTK2 (106984404): focal adhesion kinase 1 isoform X6 [K05725; EC 2.7.10.2]
VAV1 (106970805): guanine nucleotide exchange factor VAV [K05730]
VAV3 (106974247): guanine nucleotide exchange factor VAV [K05730]
VAV2 (106988256): guanine nucleotide exchange factor VAV [K05730]
ARHGAP35 (106973631): rho GTPase-activating protein 35 isoform X1 [K05732]
ENAH (106968616): enabled [K05746]
CYFIP2 (106967627): cytoplasmic FMR1 interacting protein [K05749]
CYFIP1 (106986804): cytoplasmic FMR1 interacting protein [K05749]
NCKAP1L (106982789): NCK-associated protein 1 [K05750]
NCKAP1 (106988812): NCK-associated protein 1 [K05750]
ABI2 (106976693): abl interactor 2 [K05751]
BRK1 (106972372): chromosome 3 open reading frame 10 [K05752]
WASF1 (106968896): WAS protein family, member 1 [K05753]
ARPC5L (106965354): actin-related protein 2/3 complex subunit 5-like protein [K05754]
ARPC5 (106975926): actin-related protein 2/3 complex subunit 5 [K05754]
ARPC4 (106972364): actin-related protein 2/3 complex subunit 4 [K05755]
ARPC3 (106967537): actin-related protein 2/3 complex subunit 3 [K05756]
106978834: LOW QUALITY PROTEIN: actin-related protein 2/3 complex subunit 3-like [K05756]
ARPC1B (106981184): actin-related protein 2/3 complex subunit 1B [K05757]
ARPC1A (106981214): actin-related protein 2/3 complex subunit 1A [K05757]
ARPC2 (106970059): actin-related protein 2/3 complex subunit 2 [K05758]
PTK2B (106973108): protein-tyrosine kinase 2-beta isoform X2 [K05871; EC 2.7.10.2]
PALS1 (106971550): protein PALS1 isoform X1 [K06091]
MPDZ (106976839): multiple PDZ domain protein [K06095]
AMOTL1 (106987011): angiomotin like [K06104]
AMOTL2 (106987408): angiomotin like [K06104]
PSENEN (106974705): presenilin enhancer 2 [K06170]
NCSTN (106978522): nicastrin [K06171]
PPP1CC (106967586): serine/threonine-protein phosphatase PP1-gamma catalytic subunit [K06269; EC 3.1.3.16]
PPP1CB (106967920): serine/threonine-protein phosphatase PP1-beta catalytic subunit [K06269; EC 3.1.3.16]
PPP1CA (106971182): serine/threonine-protein phosphatase PP1-alpha catalytic subunit [K06269; EC 3.1.3.16]
VASP (106973593): vasodilator-stimulated phosphoprotein isoform X1 [K06274]
CDH5 (106972223): cadherin-5 isoform X2 [K06533]
106981227: LOW QUALITY PROTEIN: 14-3-3 protein epsilon-like [K06630]
YWHAE (106983214): 14-3-3 protein epsilon isoform X2 [K06630]
MOB1A (106967739): MOB kinase activator 1A isoform X1 [K06685]
MOB1B (106983692): MOB kinase activator 1B isoform X2 [K06685]
113593789: MOB kinase activator 1A [K06685]
ADAM10 (106973789): disintegrin and metalloproteinase domain-containing protein 10 [K06704; EC 3.4.24.81]
CDH2 (106984178): cadherin-2 isoform X1 [K06736]
CDH3 (106972395): cadherin-3 isoform X1 [K06796]
CDH4 (106969913): cadherin-4 isoform X1 [K06797]
CDH6 (106979759): cadherin-6 [K06798]
CDH7 (106984992): cadherin-7 isoform X2 [K06799]
CDH8 (106971156): cadherin-8 isoform X4 [K06800]
CDH9 (106986991): cadherin-9 isoform X2 [K06801]
106986992: cadherin-10 [K06802]
CDH11 (106971177): cadherin-11 [K06803]
CDH12 (106988738): cadherin-12 isoform X1 [K06804]
CDH18 (106984881): cadherin-18 isoform X1 [K06805]
CDH19 (106984982): cadherin-19 isoform X1 [K06806]
CDH20 (106979380): cadherin-20 isoform X1 [K06807]
CDH13 (106985633): cadherin-13 isoform X1 [K06808]
CDH15 (106973496): cadherin-15 isoform X1 [K06809]
CDH16 (106971262): cadherin-16 isoform X1 [K06810]
CDH17 (106974891): cadherin-17 isoform X4 [K06811]
CDH22 (106969012): cadherin-22 [K06812]
CDH23 (106967202): cadherin-23 isoform X5 [K06813]
CDH24 (106988205): cadherin-24 isoform X1 [K06814]
IKBKB (106990012): inhibitor of nuclear factor kappa-B kinase subunit beta isoform X1 [K07209; EC 2.7.11.10]
IKBKG (106988817): inhibitor of nuclear factor kappa-B kinase subunit gamma [K07210]
DSG1 (106983828): desmoglein-1 [K07596]
DSG2 (106983822): desmoglein-2 [K07597]
DSG3 (106983821): desmoglein-3 [K07598]
DSG4 (106983826): desmoglein-4 [K07599]
DSC1 (106983820): desmocollin-1 isoform X1 [K07600]
DSC2 (106983819): desmocollin-2 isoform X1 [K07601]
DSC3 (106983818): desmocollin-3 isoform X1 [K07602]
KRT33A (106971735): keratin, type I cuticular Ha3-I [K07604]
106972552: keratin, type I cuticular Ha8 [K07604]
KRT36 (106972553): keratin, type I cuticular Ha6 [K07604]
KRT15 (106972554): keratin, type I cytoskeletal 15 [K07604]
KRT19 (106972555): keratin, type I cytoskeletal 19 [K07604]
106972556: keratin, type I cytoskeletal 14 [K07604]
KRT16 (106972557): keratin, type I cytoskeletal 16 [K07604]
106972582: keratin, type I cuticular Ha8-like [K07604]
106972583: keratin, type I cuticular Ha1 [K07604]
106972584: keratin, type I cuticular Ha3-II [K07604]
KRT35 (106972585): keratin, type I cuticular Ha5 [K07604]
KRT9 (106972588): keratin, type I cytoskeletal 9 [K07604]
106972589: keratin, type I cytoskeletal 13 [K07604]
106972590: keratin, type I cytoskeletal 42 [K07604]
KRT17 (106972591): keratin, type I cytoskeletal 17 [K07604]
KRT24 (106980499): keratin, type I cytoskeletal 24 [K07604]
KRT18 (106986433): keratin, type I cytoskeletal 18 [K07604]
KRT10 (106989258): keratin, type I cytoskeletal 10 isoform X1 [K07604]
KRT12 (106989259): keratin, type I cytoskeletal 12 isoform X2 [K07604]
KRT39 (106989260): keratin, type I cytoskeletal 39 [K07604]
KRT23 (106989265): keratin, type I cytoskeletal 23 [K07604]
KRT20 (106989266): keratin, type I cytoskeletal 20 [K07604]
KRT40 (106989267): keratin, type I cytoskeletal 40 [K07604]
KRT26 (106989277): keratin, type I cytoskeletal 26 isoform X1 [K07604]
KRT25 (106989278): keratin, type I cytoskeletal 25 [K07604]
KRT27 (106989279): keratin, type I cytoskeletal 27 [K07604]
113596309: keratin, type I cuticular Ha8-like [K07604]
KRT34 (113598055): keratin, type I cuticular Ha4 [K07604]
128310940: keratin, type I cytoskeletal 28 isoform X1 [K07604]
106972775: LOW QUALITY PROTEIN: keratin, type II cytoskeletal 8-like [K07605]
106986404: LOW QUALITY PROTEIN: keratin, type II cytoskeletal 8-like [K07605]
KRT80 (106986412): keratin, type II cytoskeletal 80 isoform X1 [K07605]
KRT7 (106986413): keratin, type II cytoskeletal 7 [K07605]
106986414: keratin, type II cuticular Hb1-like [K07605]
106986418: keratin, type II cuticular Hb6 [K07605]
106986419: keratin, type II microfibrillar, component 7C [K07605]
106986420: keratin, type II cuticular Hb5 [K07605]
KRT84 (106986421): keratin, type II cuticular Hb4 [K07605]
KRT82 (106986422): keratin, type II cuticular Hb2 [K07605]
106986423: keratin, type II cytoskeletal 75 [K07605]
KRT72 (106986424): keratin, type II cytoskeletal 72 [K07605]
KRT1 (106986425): keratin, type II cytoskeletal 1 [K07605]
KRT77 (106986426): keratin, type II cytoskeletal 1b [K07605]
106986428: LOW QUALITY PROTEIN: keratin, type II cytoskeletal 3-like [K07605]
106986430: keratin, type II cytoskeletal 2 oral-like [K07605]
KRT3 (106986431): keratin, type II cytoskeletal 3 [K07605]
KRT4 (106986432): keratin, type II cytoskeletal 4 [K07605]
KRT2 (106986440): keratin, type II cytoskeletal 2 epidermal [K07605]
KRT79 (106986441): keratin, type II cytoskeletal 79 [K07605]
KRT78 (106986443): keratin, type II cytoskeletal 78 [K07605]
106986452: keratin, type II cytoskeletal 5-like [K07605]
106986453: keratin, type II cuticular Hb5-like [K07605]
KRT74 (106986458): keratin, type II cytoskeletal 74 [K07605]
KRT71 (106986460): keratin, type II cytoskeletal 71 [K07605]
106986461: keratin, type II cytoskeletal 73 isoform X1 [K07605]
KRT8 (106986463): keratin, type II cytoskeletal 8 [K07605]
KRT5 (106986464): keratin, type II cytoskeletal 5 [K07605]
106986465: keratin, type II cytoskeletal 6A [K07605]
113597896: keratin, type II cytoskeletal 6A [K07605]
128310927: keratin, type II cytoskeletal 6A-like [K07605]
128316400: keratin, type II cuticular Hb1 [K07605]
VIM (106979866): vimentin [K07606]
DES (106970045): desmin [K07610]
KRAS (106968778): GTPase KRas isoform X1 [K07827]
NRAS (106969596): GTPase NRas [K07828]
RRAS (106983109): Ras-related protein R-Ras [K07829]
RRAS2 (106971853): ras-related protein R-Ras2 isoform X2 [K07830]
MRAS (106976712): Ras-related protein M-Ras [K07831]
RAC2 (106981077): Ras-related C3 botulinum toxin substrate 2 [K07860]
RAC3 (106986311): Ras-related C3 botulinum toxin substrate 3 [K07861]
LATS2 (106979792): serine/threonine-protein kinase LATS2 isoform X1 [K08791; EC 2.7.11.1]
LATS1 (106987184): serine/threonine-protein kinase LATS1 isoform X1 [K08791; EC 2.7.11.1]
CSNK1A1 (106985401): casein kinase I isoform X1 [K08957; EC 2.7.11.1]
TEAD4 (106965388): transcriptional enhancer factor TEF-3 isoform X3 [K09448]
TEAD1 (106971845): transcriptional enhancer factor TEF-1 isoform X1 [K09448]
TEAD3 (106972762): transcriptional enhancer factor TEF-5 [K09448]
JUP (106972560): junction plakoglobin isoform X2 [K10056]
MYO1G (106968228): unconventional myosin-Ig isoform X1 [K10356]
MYO1F (106970772): unconventional myosin-If isoform X1 [K10356]
MYO1E (106973792): unconventional myosin-Ie [K10356]
MYO1A (106975849): unconventional myosin-Ia [K10356]
MYO1H (106979684): unconventional myosin-Ih isoform X4 [K10356]
MYO1B (106979731): unconventional myosin-Ib isoform X1 [K10356]
MYO1C (106983199): unconventional myosin-Ic isoform X1 [K10356]
MYO1D (106985260): unconventional myosin-Id isoform X3 [K10356]
MYO7A (106976450): unconventional myosin-VIIa isoform X1 [K10359]
FMN1 (106969800): formin 1 [K10367]
DSP (106971813): desmoplakin isoform X1 [K10381]
PKP1 (106974262): plakophilin 1 [K10387]
PKP2 (106977407): plakophilin 2 [K12642]
ERBIN (106968876): erbb2-interacting protein [K12796]
PPP1R1B (106980464): protein phosphatase 1 regulatory subunit 1B isoform X1 [K15494]
YWHAB (106968957): 14-3-3 protein beta/alpha [K16197]
106973494: LOW QUALITY PROTEIN: 14-3-3 protein zeta/delta-like [K16197]
YWHAZ (106980045): 14-3-3 protein zeta/delta [K16197]
YWHAQ (106982949): 14-3-3 protein theta [K16197]
106989479: 14-3-3 protein theta [K16197]
YWHAG (106980702): 14-3-3 protein gamma [K16198]
YWHAH (106983312): 14-3-3 protein eta [K16198]
106968330: protocadherin alpha-C2 isoform X13 [K16493]
PCDHB2 (106968321): protocadherin beta-2 [K16494]
PCDHB1 (106968619): protocadherin beta-1 [K16494]
128315481: protocadherin beta-6 [K16494]
128315484: protocadherin beta-17-like [K16494]
128315486: protocadherin beta-5-like [K16494]
128315491: protocadherin beta-4 [K16494]
128315493: protocadherin beta-3 [K16494]
PCDHB15 (128315494): protocadherin beta-15 [K16494]
PCDHB8 (128315495): protocadherin beta-8 [K16494]
128315496: protocadherin beta-10-like [K16494]
128315497: protocadherin beta-11 [K16494]
128315501: protocadherin beta-14 [K16494]
PCDHB16 (128315502): protocadherin beta-16 [K16494]
128315503: protocadherin beta-7-like [K16494]
128315504: protocadherin beta-18-like [K16494]
128315509: LOW QUALITY PROTEIN: protocadherin beta-15-like [K16494]
128315536: protocadherin gamma-A1-like isoform X1 [K16495]
106967305: protocadherin gamma-C5 isoform X2 [K16497]
PCDH1 (106967246): protocadherin-1 isoform X1 [K16498]
PCDH11X (106968293): LOW QUALITY PROTEIN: protocadherin-11 X-linked [K16498]
PCDH9 (106970601): protocadherin-9 isoform X1 [K16498]
PCDH20 (106974522): protocadherin-20 [K16498]
PCDH7 (106983355): protocadherin-7 isoform X11 [K16498]
PCDH12 (106967217): protocadherin-12 [K16499]
PCDH10 (106973390): protocadherin-10 isoform X1 [K16499]
PCDH17 (106974508): protocadherin-17 isoform X1 [K16499]
PCDH18 (106976189): protocadherin-18 isoform X2 [K16499]
PCDH19 (106983531): protocadherin-19 isoform X1 [K16499, K28837]
106987275: protocadherin-8 isoform X1 [K16499]
PCDH15 (106969517): protocadherin-15 isoform X14 [K16500]
FAT2 (106967673): protocadherin Fat 2 [K16506]
FAT1 (106982578): protocadherin Fat 1 isoform X2 [K16506]
FAT3 (113593800): protocadherin Fat 3 isoform X5 [K16506]
DCHS1 (106981146): protocadherin-16 [K16507]
DCHS2 (106982447): protocadherin-23 [K16507]
FAT4 (106978941): protocadherin Fat 4 [K16669]
NF2 (106985457): merlin [K16684]
WWC1 (106969267): protein KIBRA [K16685]
SAV1 (106981944): scaffold protein salvador [K16686]
YAP1 (106976481): transcriptional coactivator YAP1 [K16687]
WWTR1 (106975169): WW domain-containing transcription regulator protein 1 [K16820]
ACTR2 (106976227): actin-related protein 2 [K17260]
ROCK2 (106977263): rho-associated protein kinase 2 isoform X1 [K17388; EC 2.7.11.39]
ACTR3 (106974784): actin-related protein 3 [K18584]
ACTR3B (106984458): actin-related protein 3B isoform X1 [K18584]
SHOC2 (106984761): leucine-rich repeat protein SHOC2 [K19613]
ANKRD6 (106972549): ankyrin repeat domain-containing protein 6 [K21435]
USH1C (106977482): harmonin [K21877]
USH1G (106987733): Usher syndrome type-1G protein [K21878]
TMC3 (106965913): transmembrane channel-like protein 3 [K21988]
TMC7 (106970544): transmembrane channel-like protein 7 isoform X1 [K21988]
TMC8 (106981897): transmembrane channel-like protein 8 isoform X1 [K21988]
CDH26 (106969935): cadherin-like protein 26 [K22658]
LIMA1 (106969229): LIM domain and actin-binding protein 1 [K23026]
EVL (106972184): Ena/VASP-like protein [K23487]
CTNND2 (106971256): catenin delta-2 [K23491]
CIB2 (106988485): calcium and integrin-binding protein 2 [K23837]
TMIE (106969111): transmembrane inner ear expressed protein [K23907]
PKP3 (106987941): plakophilin 3 [K28841]

Name of this pathway: Cadherin signaling - Acinonyx jubatus (cheetah)
KEGG pathway aju04519
